L-glutamate degradation IX (via 4-aminobutanoate)

Organism: Capsella grandiflora
Source: CgrandifloraCyc enzyme list, placed on PMN pathways by enzyme name (computationally predicted pathway/genome database)

Reaction steps:
1. L-glutamate + H+ => 4-aminobutanoate + CO2 (EC 4.1.1.15; GLUTDECARBOX-RXN)
   enzyme: glutamate decarboxylase A, encoded by Cagra.3086s0004, Cagra.1378s0009, Cagra.3834s0013, Cagra.6170s0001

Genes (4): Cagra.3086s0004, Cagra.1378s0009, Cagra.3834s0013, Cagra.6170s0001

Identifier: PWY0-1305
Synonyms: glutamate dependent acid resistance; L-glutamate degradation IX (via 4-aminobutyrate)
Pathway class: Acid Resistance; L-glutamate Degradation
Evidence in the reference record: experimental
